AMP biosynthesis via de novo pathway in Posidoniimonas corsicana

Class: Purine metabolism. Proteins placed by automatic annotation (unreviewed entries).

Sub-pathway: AMP from IMP
Step 1 of 2: adenylosuccinate synthase (EC 6.3.4.4). Genes: purA (KOR34_17780, A0A5C5VFG2)
  IMP + L-aspartate + GTP = N(6)-(1,2-dicarboxyethyl)-AMP + GDP + phosphate + 2 H(+) [RHEA:15753]
Step 2 of 2: adenylosuccinate lyase (EC 4.3.2.2). Genes: purB (KOR34_34830, A0A5C5V6C4)
  (2S)-2-[5-amino-1-(5-phospho-beta-D-ribosyl)imidazole-4-carboxamido]succinate = 5-amino-1-(5-phospho-beta-D-ribosyl)imidazole-4-carboxamide + fumarate [RHEA:23920]
  N(6)-(1,2-dicarboxyethyl)-AMP = fumarate + AMP [RHEA:16853]
